Sulfur metabolism in Strix occidentalis caurina

Class: Energy metabolism. Proteins placed by automatic annotation (unreviewed entries).

Member: sulfite oxidase (EC 1.8.3.1). Genes: ENSSOCG00000016605.1 (A0A8D0G030)
  sulfite + O2 + H2O = sulfate + H2O2 [RHEA:24600]
